phosphatidylcholine biosynthesis I

Organism: Calotropis gigantea
Source: CgiganteaCyc enzyme list, placed on PMN pathways by enzyme name (computationally predicted pathway/genome database)

Reaction steps:
1. choline + ATP => H+ + phosphocholine + ADP (EC 2.7.1.32; CHOLINE-KINASE-RXN)
   enzyme: choline kinase, encoded by CAL_G013781
2. H+ + phosphocholine + CTP => CDP-choline + diphosphate (EC 2.7.7.15; 2.7.7.15-RXN)
   enzyme: CTP:phosphocholine cytidylyltransferase, encoded by CAL_G016596
3. a 1,2-diacyl-sn-glycerol + CDP-choline => a phosphatidylcholine + CMP + H+ (EC 2.7.8.2; RXN-5781)
   enzyme: diacylglycerol cholinephosphotransferase, encoded by CAL_G012054, CAL_G004860

Genes (4): CAL_G013781, CAL_G016596, CAL_G012054, CAL_G004860

Identifier: PWY3O-450
Synonyms: CDP-choline pathway; Kennedy pathway
Pathway class: Phosphatidylcholine Biosynthesis
Evidence in the reference record: author statement, computational
References: PMID 16807089

Summary (from the reference record of this pathway):
General Background Phosphatidylcholine is one of the major constituents of membrane phospholipids in eukaryotes (see superpathway of phospholipid biosynthesis II (plants)). It is also present in the membranes of some bacteria. The phosphatidylcholine biosynthetic pathways vary among different organisms. At least four alternative routes have been reported in plants (see 1-4 below, [PMID 16666397, 16666464, 11115895, 7998981, 15147879]). Additional routes were reported in animals and yeast (see 1 and 5 below, [PMID 438165, 16246068] and reviewed in [PMID 18204095, 17010666]) and bacteria (see 1, 5 and 6 below, [PMID 10858449, 14756787] and reviewed in [PMID 14663079, 20656373]). 1) The first pathway (depicted here) is a branch of the Kennedy pathway for the de novo biosynthesis of phosphatidylethanolamine (a phosphatidylethanolamine) and phosphatidylcholine (a phosphatidylcholine) in eukaryotes (reviewed in [PMID 20503434]) (see also phosphatidylethanolamine biosynthesis II). 2) The second pathway (phosphatidylcholine biosynthesis II) depends on three consecutive N-methylation steps that are carried out on phospho-bases, phosphoethanolamine, phospho-N-methylethanolamine, and phospho-N-dimethylethanolamine. 3) The third pathway (phosphatidylcholine biosynthesis III) depends on an initial N-methylation with phospho-base phosphoethanolamine, and followed by two downstream N-methylations on phosphatidyl-bases, phosphatidyl-N-methylethanolamine and phosphatidyl-N-dimethylethanolamine. In plants, phosphatidyl-N-methylethanolamine is believed to be derived from CDP-methylethanolamine, whereas in animals, it is a direct methylation product from phosphatidylethanolamine [PMID 438165]. 4) The fourth pathway (phosphatidylcholine biosynthesis IV) depends on two N-methylations with phospho-base phosphoethanolamine and phospho-N-methylethanolamine, followed by a downstream N-methylation on phosphatidyl-base phosphatidyl-N-dimethylethanolamine. 5) The fifth pathway (phosphatidylcholine biosynthesis V) depends on the direct conversion of the phosphatidyl-base phosphatidylethanolamine to phosphatidylcholine by successive methylations. 6) The sixth pathway (phosphatidylcholine biosynthesis VI) involves a one-step direct condensation of choline with CDP-diacylglycerol to form phosphatidylcholine by the bacterial enzyme phosphatidylcholine synthase (EC 2.7.8.24). About This Pathway This pathway depends on choline kinase and on the availability of choline. Animals obtain choline, an essential nutrient, primarily from the diet. They can also produce choline by conversion of phosphatidylethanolamine to phosphatidylcholine (see 5 above) followed by catabolism of phosphatidylcholine to choline (see pathway phospholipases) (reviewed in [PMID 18204095]). The yeast Saccharomyces cerevisiae also utilizes the pathway shown here, although the methylation pathway shown in phosphatidylcholine biosynthesis V is its primary pathway. In the pathway shown here, either exogenous choline is taken up by active transport, or endogenous choline can be obtained from phosphatidylcholine turnover (reviewed in [PMID 17010666, 16246068]). It is generally accepted that plants produce phosphatidylcholine via a mixed CDP-choline and methylation pathway (in [PMID 15147879]) (see pathway superpathway of phosphatidylcholine biosynthesis). Choline kinase activity has been reported from a number of plants such as Arabidopsis [PMID 15147879], soybean [PMID 8934624] and castor bean [PMID 2925673]. In Arabidopsis, this pathway is significant when the plants are under salt stress [PMID 2925673]. In addition, this pathway has been identified in the bacterium Treponema denticola [PMID 14756787].
